Selenocysteinyl-tRNA(Sec) biosynthesis in Folsomia candida

Class: Aminoacyl-tRNA biosynthesis. Proteins placed by automatic annotation (unreviewed entries).

Sub-pathway: selenocysteinyl-tRNA(Sec) from L-seryl-tRNA(Sec) (archaeal/eukaryal route)
Step 2 of 2: O-phospho-L-seryl-tRNA(Sec):L-selenocysteinyl-tRNA synthase (EC 2.9.1.2). Genes: Fcan01_19670 (A0A226DKI2)
  O-phospho-L-seryl-tRNA(Sec) + selenophosphate + H2O = L-selenocysteinyl-tRNA(Sec) + 2 phosphate [RHEA:25041]
